Organism: Actinacidiphila guanduensis. Proteins placed by automatic annotation (unreviewed entries).

Member. Genes: SAMN05216259_10891 (A0A1H0HKE4)
  C-terminal L-cysteinyl-[HypE protein] + carbamoyl phosphate + ATP + H2O = C-terminal S-carboxamide-L-cysteinyl-[HypE protein] + AMP + phosphate + diphosphate + H(+) [RHEA:55636]

Pathway: [NiFe] hydrogenase maturation (protein modification) in Actinacidiphila guanduensis.
